Purine synthesis in Olsenella profusa F019501
Subsystem of AGORA2 Olsenella profusa F019501, a genome-scale metabolic model of Olsenella profusa F019501, version 2.01. It holds 11 reactions and 10 genes.
Reactions are grouped by the subsystem they have in other AGORA2 strains.

1. adenylsuccinate lyase (ADSL1r), EC 4.3.2.2
   N6-(1,2-Dicarboxyethyl)-AMP <=> AMP + Fumarate  (cytoplasm)
   Genes: g.207382.CDS.2258 or g.207382.CDS.2258

2. adenylosuccinate lyase (ADSL2r), EC 4.3.2.2
   (S)-2-[5-Amino-1-(5-phospho-D-ribosyl)imidazole-4-carboxamido]succinate <=> 5-Amino-1-(5-Phospho-D-ribosyl)imidazole-4-carboxamide + Fumarate  (cytoplasm)
   Genes: g.207382.CDS.2258 or g.207382.CDS.2258

3. Phosphoribosylaminoimidazolecarboxamide Formyltransferase (AICART), EC 2.1.2.3
   10-Formyltetrahydrofolate + 5-Amino-1-(5-Phospho-D-ribosyl)imidazole-4-carboxamide <=> 5-Formamido-1-(5-phospho-D-ribosyl)imidazole-4-carboxamide + 5,6,7,8-Tetrahydrofolate  (cytoplasm)
   Genes: g.207382.CDS.331 and g.207382.CDS.331

4. IMP Cyclohydrolase (IMPC), EC 2.1.2.3, 3.5.4.10
   H2O + IMP <=> 5-Formamido-1-(5-phospho-D-ribosyl)imidazole-4-carboxamide  (cytoplasm)
   Genes: g.207382.CDS.331 and g.207382.CDS.331

5. Glutamine Phosphoribosyldiphosphate Amidotransferase (GLUPRT), EC 2.4.2.14
   L-glutamine + H2O + 5-Phospho-alpha-D-ribose 1-diphosphate => L-glutamate + Diphosphate + 5-Phospho-beta-D-ribosylamine  (cytoplasm)
   Genes: g.207382.CDS.744 or g.207382.CDS.715

6. phosphoribosylglycinamide synthetase (PRAGS), EC 6.3.4.13
   ATP + Glycine + 5-Phospho-beta-D-ribosylamine => ADP + N1-(5-Phospho-D-ribosyl)glycinamide + H+ + phosphate  (cytoplasm)
   Genes: g.207382.CDS.2233

7. phosphoribosylglycinamide formyltransferase, irreversible (GARFTi), EC 2.1.2.2
   10-Formyltetrahydrofolate + N1-(5-Phospho-D-ribosyl)glycinamide => N2-Formyl-N1-(5-phospho-D-ribosyl)glycinamide + H+ + 5,6,7,8-Tetrahydrofolate  (cytoplasm)
   Genes: g.207382.CDS.2422 or g.207382.CDS.2422

8. Phosphoribosylformylglycinamidine Synthase (PRFGS), EC 6.3.5.3
   ATP + N2-Formyl-N1-(5-phospho-D-ribosyl)glycinamide + L-glutamine + H2O => ADP + 2-(Formamido)-N1-(5-phospho-D-ribosyl)acetamidine + L-glutamate + H+ + phosphate  (cytoplasm)
   Genes: g.207382.CDS.699 and unknown gene and g.207382.CDS.699

9. phosphoribosylaminoimidazole synthase (PRAIS), EC 6.3.3.1
   ATP + 2-(Formamido)-N1-(5-phospho-D-ribosyl)acetamidine => ADP + 5-amino-1-(5-phospho-D-ribosyl)imidazole + 2 H+ + phosphate  (cytoplasm)
   Genes: g.207382.CDS.2284 or g.207382.CDS.2284

10. Phosphoribosylaminoimidazole carboxylase (AIRC4), EC 4.1.1.21
   5-amino-1-(5-phospho-D-ribosyl)imidazole + ATP + Bicarbonate => 5-amino-1-(5-phospho-D-ribosyl)imidazole-4-carboxylate + ADP + H+ + phosphate  (cytoplasm)
   Genes: g.207382.CDS.2502 and unknown gene

11. phosphoribosylaminoimidazolesuccinocarboxamide synthase (PRASCSi), EC 6.3.2.6
   5-amino-1-(5-phospho-D-ribosyl)imidazole-4-carboxylate + L-aspartate + ATP => (S)-2-[5-Amino-1-(5-phospho-D-ribosyl)imidazole-4-carboxamido]succinate + ADP + H+ + phosphate  (cytoplasm)
   Genes: g.207382.CDS.2461 or g.207382.CDS.2284

Genes: g.207382.CDS.2258, g.207382.CDS.331, g.207382.CDS.2502, g.207382.CDS.2422, g.207382.CDS.744, g.207382.CDS.715, g.207382.CDS.2233, g.207382.CDS.2284, g.207382.CDS.2461, g.207382.CDS.699